RNA processing > pre-mRNA splicing > U2-type-intron-specific major spliceosome > U1 small nuclear ribonucleoprotein particle (snRNP) > accessory protein activities > pre-mRNA-processing protein (LUC7)
Calamus simplicifolius, MapMan bin assignment (PLAZA 5.0)

Identifier: 16.2.1.1.5.2
Parent bin: RNA processing > pre-mRNA splicing > U2-type-intron-specific major spliceosome > U1 small nuclear ribonucleoprotein particle (snRNP) > accessory protein activities

Genes assigned to this bin (6):
CALSI_Maker00041314, CALSI_Maker00022885, CALSI_Maker00006659, CALSI_Maker00042493, CALSI_Maker00034828, CALSI_Maker00022883
